Organism: Candidatus Regiella insecticola LSR1. Proteins placed by automatic annotation (unreviewed entries).

Sub-pathway: GMP from XMP (L-Gln route)
Step 1 of 1: GMP synthase (glutamine-hydrolyzing) (EC 6.3.5.2). Genes: guaA (REG_0410, E0WR38)
  XMP + L-glutamine + ATP + H2O = GMP + L-glutamate + AMP + diphosphate + 2 H(+) [RHEA:11680]

Pathway: GMP biosynthesis (purine metabolism) in Candidatus Regiella insecticola LSR1.
